Peptide metabolism in Pediococcus acidilactici ERR2221169
Subsystem of AGORA2 Pediococcus acidilactici ERR2221169, a genome-scale metabolic model of Pediococcus acidilactici ERR2221169, version 2.01. It holds 18 reactions and 1 gene.
Reactions are grouped by the subsystem they have in other AGORA2 strains.

1. Hydrolysis of L-alanyl-L-aspartate, EC 3.4.11.23
   L-alanyl-L-aspartate + H2O <-> L-alanine + L-aspartate  (cytoplasm)
   Genes: ERR2221169.contigs.RAST.CDS.1420

2. Hydrolysis of L-alanyl-L-glutamine, EC 3.4.11.23
   L-alanyl-L-glutamine + H2O <-> L-alanine + L-glutamine  (cytoplasm)
   Genes: ERR2221169.contigs.RAST.CDS.1420

3. Hydrolysis of L-alanyl-L-glutamate, EC 3.4.11.23
   L-alanyl-L-glutamate + H2O <-> L-alanine + L-glutamate  (cytoplasm)
   Genes: ERR2221169.contigs.RAST.CDS.1420

4. Hydrolysis of L-alanylglycine, EC 3.4.11.23
   L-alanylglycine + H2O <-> L-alanine + Glycine  (cytoplasm)
   Genes: ERR2221169.contigs.RAST.CDS.1420

5. Hydrolysis of L-alanyl-L-histidine, EC 3.4.11.23
   L-alanyl-L-histidine + H2O <-> L-alanine + L-histidine  (cytoplasm)
   Genes: ERR2221169.contigs.RAST.CDS.1420

6. Hydrolysis of L-alanyl-L-leucine, EC 3.4.11.23
   L-alanyl-L-leucine + H2O <-> L-alanine + L-leucine  (cytoplasm)
   Genes: ERR2221169.contigs.RAST.CDS.1420

7. Hydrolysis of L-alanyl-L-threonine, EC 3.4.11.23
   L-alanyl-L-threonine + H2O <-> L-alanine + L-threonine  (cytoplasm)
   Genes: ERR2221169.contigs.RAST.CDS.1420

8. Hydrolysis of L-methionyl-L-alanine, EC 3.4.11.23
   H2O + L-methionyl-L-alanine <-> L-alanine + L-methionine  (cytoplasm)
   Genes: ERR2221169.contigs.RAST.CDS.1420

9. Hydrolysis of Glycyl-L-methionine, EC 3.4.11.23
   Glycyl-L-methionine + H2O <-> Glycine + L-methionine  (cytoplasm)
   Genes: ERR2221169.contigs.RAST.CDS.1420

10. Hydrolysis of Glycyl-L-asparagine, EC 3.4.11.23
   Glycyl-L-asparagine + H2O <-> L-asparagine + Glycine  (cytoplasm)
   Genes: ERR2221169.contigs.RAST.CDS.1420

11. Hydrolysis of Glycyl-L-aspartate, EC 3.4.11.23
   Glycyl-L-aspartate + H2O <-> L-aspartate + Glycine  (cytoplasm)
   Genes: ERR2221169.contigs.RAST.CDS.1420

12. Hydrolysis of Glycyl-L-glutamine, EC 3.4.11.23
   Glycyl-L-glutamine + H2O <-> L-glutamine + Glycine  (cytoplasm)
   Genes: ERR2221169.contigs.RAST.CDS.1420

13. Hydrolysis of Glycyl-L-glutamate, EC 3.4.11.23
   Glycyl-L-glutamate + H2O <-> L-glutamate + Glycine  (cytoplasm)
   Genes: ERR2221169.contigs.RAST.CDS.1420

14. Hydrolysis of Glycylleucine, EC 3.4.11.2
   Glycylleucine + H2O <-> Glycine + L-leucine  (cytoplasm)
   Genes: ERR2221169.contigs.RAST.CDS.1420

15. Hydrolysis of Glycylphenylalanine, EC 3.4.11.2
   Glycylphenylalanine + H2O <-> Glycine + L-phenylalanine  (cytoplasm)
   Genes: ERR2221169.contigs.RAST.CDS.1420

16. Hydrolysis of Prolylglycine, EC 3.4.13.18
   Glycylproline + H2O <-> Glycine + L-proline  (cytoplasm)
   Genes: ERR2221169.contigs.RAST.CDS.1420

17. Hydrolysis of Glycyl-L-tyrosine, EC 3.4.11.23
   Glycyl-L-tyrosine + H2O <-> Glycine + L-tyrosine  (cytoplasm)
   Genes: ERR2221169.contigs.RAST.CDS.1420

18. Gly-Cys aminopeptidase
   Gly-Cys + H2O -> L-cysteine + Glycine  (cytoplasm)
   Genes: ERR2221169.contigs.RAST.CDS.1420